Pathway: Alanine, aspartate and glutamate metabolism - Candidatus Desulfovibrio trichonymphae
KEGG pathway dtr00250
Organism: Candidatus Desulfovibrio trichonymphae (Prokaryotes > Bacteria > Thermodesulfobacteriota > Desulfovibrio)
Derived from the reference map by orthology, which does not show that the pathway is active here.
Class: Metabolism > Amino acid metabolism

## Reactions
- L-Glutamate <=> Ammonia + 2-Oxoglutarate. L-Glutamate + NADP+ + H2O <=> 2-Oxoglutarate + Ammonia + NADPH + H+ (R00248, EC 1.4.1.13). Catalysed by glutamate synthase (NADPH) large chain: gltB2 (RSDT_0397); glutamate synthase (NADPH) small chain: nfnA (RSDT_0235).
- L-Glutamine + 2-Oxoglutarate => L-Glutamate. 2 L-Glutamate + NADP+ <=> L-Glutamine + 2-Oxoglutarate + NADPH + H+ (R00114, EC 1.4.1.13). Catalysed by glutamate synthase (NADPH) large chain: gltB2; glutamate synthase (NADPH) small chain: nfnA.
- L-Glutamate => L-Glutamine. ATP + L-Glutamate + Ammonia <=> ADP + Orthophosphate + L-Glutamine (R00253, EC 6.3.1.2). Catalysed by glutamine synthetase: glnA (RSDT_0402).
- L-Glutamine => Ammonia + L-Glutamate. L-Glutamine + H2O <=> L-Glutamate + Ammonia (R00256, EC 3.5.1.2, 3.5.1.38, 6.3.5.5). Catalysed by carbamoyl-phosphate synthase large subunit: carB (RSDT_0185); carbamoyl-phosphate synthase small subunit: carA (RSDT_0184); glutamin-(asparagin-)ase: ansB (RSDT_0924); phosphoribosylformylglycinamidine synthase subunit PurQ / glutaminase: purQ (RSDT_0996).
- L-Glutamine => Carbamoyl phosphate. 2 ATP + L-Glutamine + HCO3- + H2O <=> 2 ADP + Orthophosphate + L-Glutamate + Carbamoyl phosphate (R00575, EC 6.3.5.5). Catalysed by carbamoyl-phosphate synthase large subunit: carB; carbamoyl-phosphate synthase small subunit: carA.
- L-Glutamine => D-Glucosamine 6-phosphate. L-Glutamine + D-Fructose 6-phosphate <=> L-Glutamate + D-Glucosamine 6-phosphate (R00768, EC 2.6.1.16). Catalysed by glutamine---fructose-6-phosphate transaminase (isomerizing): glmS (RSDT_0300).
- L-Glutamine => 5-Phosphoribosylamine. 5-Phosphoribosylamine + Diphosphate + L-Glutamate <=> L-Glutamine + 5-Phospho-alpha-D-ribose 1-diphosphate + H2O (R01072, EC 2.4.2.14). Catalysed by amidophosphoribosyltransferase: purF (RSDT_0976).
- L-Aspartate <=> Oxaloacetate. L-Aspartate + 2-Oxoglutarate <=> Oxaloacetate + L-Glutamate (R00355, EC 2.6.1.1). Catalysed by aspartate aminotransferase: aspB (RSDT_0548); aspartate aminotransferase: yhdR (RSDT_0562).
- L-Aspartate => Oxaloacetate. L-Aspartate + H2O + Oxygen <=> Oxaloacetate + Ammonia + Hydrogen peroxide (R00357, EC 1.4.3.16). Catalysed by L-aspartate oxidase: nadB (RSDT_0243).
- L-Asparagine => L-Aspartate. L-Asparagine + H2O <=> L-Aspartate + Ammonia (R00485, EC 3.5.1.38). Catalysed by glutamin-(asparagin-)ase: ansB.
- L-Aspartate => Fumarate. L-Aspartate <=> Fumarate + Ammonia (R00490, EC 4.3.1.1). Catalysed by aspartate ammonia-lyase: aspA (RSDT_0542).
- L-Aspartate <=> L-Asparagine. ATP + L-Aspartate + L-Glutamine + H2O <=> AMP + Diphosphate + L-Asparagine + L-Glutamate (R00578, EC 6.3.5.4). Catalysed by asparagine synthase (glutamine-hydrolysing): asnB (RSDT_0871).
- L-Aspartate => N6-(1,2-Dicarboxyethyl)-AMP. GTP + IMP + L-Aspartate <=> GDP + Orthophosphate + N6-(1,2-Dicarboxyethyl)-AMP (R01135, EC 6.3.4.4). Catalysed by adenylosuccinate synthase: purA (RSDT_1024).
- N6-(1,2-Dicarboxyethyl)-AMP => Fumarate. N6-(1,2-Dicarboxyethyl)-AMP <=> Fumarate + AMP (R01083, EC 4.3.2.2). Catalysed by adenylosuccinate lyase: purB (RSDT_0026).
- L-Aspartate => N-Carbamoyl-L-aspartate. Carbamoyl phosphate + L-Aspartate <=> Orthophosphate + N-Carbamoyl-L-aspartate (R01397, EC 2.1.3.2). Catalysed by aspartate carbamoyltransferase catalytic subunit: pyrB (RSDT_0546).
- L-Aspartate => N-(L-Arginino)succinate. ATP + L-Citrulline + L-Aspartate <=> AMP + Diphosphate + N-(L-Arginino)succinate (R01954, EC 6.3.4.5). Catalysed by argininosuccinate synthase: argG (RSDT_0496).
- N-(L-Arginino)succinate => Fumarate. N-(L-Arginino)succinate <=> Fumarate + L-Arginine (R01086, EC 4.3.2.1). Catalysed by argininosuccinate lyase: argH (RSDT_0497).
